Organism: Bambusicola thoracicus. Proteins placed by automatic annotation (unreviewed entries).

Member: L-serine-phosphatidylethanolamine phosphatidyltransferase (EC 2.7.8.29). Genes: CIB84_004544 (A0A2P4T5Q5)
  a 1,2-diacyl-sn-glycero-3-phosphoethanolamine + L-serine = a 1,2-diacyl-sn-glycero-3-phospho-L-serine + ethanolamine [RHEA:27606]
  1-octadecanoyl-2-(4Z,7Z,10Z,13Z,16Z,19Z-docosahexaenoyl)-sn-glycero-3-phosphoethanolamine + L-serine = 1-octadecanoyl-2-(4Z,7Z,10Z,13Z,16Z,19Z-docosahexaenoyl)-sn-glycero-3-phosphoserine + ethanolamine [RHEA:41492]
  1-octadecanoyl-2-(5Z,8Z,11Z,14Z)-eicosatetraenoyl-sn-glycero-3-phosphoethanolamine + L-serine = 1-octadecanoyl-2-(5Z,8Z,11Z,14Z)-eicosatetraenoyl-sn-glycero-3-phosphoserine + ethanolamine [RHEA:41500]
  1-octadecanoyl-2-(9Z-octadecenoyl)-sn-glycero-3-phosphoethanolamine + L-serine = 1-octadecanoyl-2-(9Z-octadecenoyl)-sn-glycero-3-phospho-L-serine + ethanolamine [RHEA:40795]
  1-hexadecanoyl-2-(4Z,7Z,10Z,13Z,16Z,19Z-docosahexaenoyl)-sn-glycero-3-phosphoethanolamine + L-serine = 1-hexadecanoyl-2-(4Z,7Z,10Z,13Z,16Z,19Z-docosahexaenoyl)-sn-glycero-3-phosphoserine + ethanolamine [RHEA:41488]
  1-(1Z-octadecenyl)-2-(9Z-octadecenoyl)-sn-glycero-3-phosphoethanolamine + L-serine = 1-(1Z-octadecenyl)-2-(9Z-octadecenoyl)-sn-glycero-3-phospho-L-serine + ethanolamine [RHEA:41600]
  1-(1Z-octadecenyl)-2-(5Z,8Z,11Z,14Z- eicosatetraenoyl)-sn-glycero-3-phosphoethanolamine + L-serine = 1-(1Z-octadecenyl)-2-(5Z,8Z,11Z,14Z-eicosatetraenoyl)-sn-glycero-3-phospho-L-serine + ethanolamine [RHEA:41604]
  1-(1Z-octadecenyl)-2-(4Z,7Z,10Z,13Z,16Z,19Z-docosahexaenoyl)-sn-glycero-3-phosphoethanolamine + L-serine = 1-(1Z-octadecenyl)-2-(4Z,7Z,10Z,13Z,16Z,19Z-docosahexaenoyl)-sn-glycero-3-phospho-L-serine + ethanolamine [RHEA:41496]
  1-hexadecanoyl-2-(9Z-octadecenoyl)-sn-glycero-3-phosphoethanolamine + L-serine = 1-hexadecanoyl-2-(9Z-octadecenoyl)-sn-glycero-3-phospho-L-serine + ethanolamine [RHEA:41484]
Member: L-serine-phosphatidylethanolamine phosphatidyltransferase (EC 2.7.8.29). Genes: CIB84_004153 (A0A2P4T6V3)
  a 1,2-diacyl-sn-glycero-3-phosphoethanolamine + L-serine = a 1,2-diacyl-sn-glycero-3-phospho-L-serine + ethanolamine [RHEA:27606]
  a 1,2-diacyl-sn-glycero-3-phosphocholine + L-serine = a 1,2-diacyl-sn-glycero-3-phospho-L-serine + choline [RHEA:45088]

Pathway: phosphatidylserine biosynthesis (phospholipid metabolism) in Bambusicola thoracicus.
